Glyoxylate cycle in Nocardioides mesophilus

Class: Carbohydrate metabolism. Proteins placed by automatic annotation (unreviewed entries).

Sub-pathway: (S)-malate from isocitrate
Step 2 of 2: malate synthase (EC 2.3.3.9). Genes: H9L09_05915 (A0A7G9RE97)
  glyoxylate + acetyl-CoA + H2O = (S)-malate + CoA + H(+) [RHEA:18181]
